Biotin biosynthesis in Silvimonas soli 17-6

Genome GCF_030035605.1 (Betaproteobacteria); 6 of 8 orthologous groups present.

- UbiE, Ubiquinone/menaquinone biosynthesis C-methylase UbiE/MenG (COG2226): N7220_RS04925 (WP_283150350.1, 295 aa), N7220_RS06370 (WP_283150622.1, 253 aa), N7220_RS09740 (WP_283151259.1, 201 aa), N7220_RS11425 (WP_283147650.1, 270 aa), N7220_RS13135 (WP_283147976.1, 245 aa), N7220_RS18145 (WP_283148936.1, 246 aa)
- BioF, 7-keto-8-aminopelargonate synthetase (COG0156; EC 2.3.1.47): N7220_RS07060 (WP_283150750.1, 386 aa), N7220_RS15020 (WP_283148332.1, 376 aa)
  6-carboxyhexanoyl-[ACP] + L-alanine + H(+) = (8S)-8-amino-7-oxononanoate + holo-[ACP] + CO2
- BioA, Adenosylmethionine-8-amino-7-oxononanoate aminotransferase (COG0161; EC 2.6.1.62): N7220_RS12925 (WP_283147934.1, 470 aa), N7220_RS17135 (WP_283148737.1, 451 aa), N7220_RS17445 (WP_283151452.1, 459 aa)
  (8S)-8-amino-7-oxononanoate + S-adenosyl-L-methionine = S-adenosyl-4-methylsulfanyl-2-oxobutanoate + (7R,8S)-7,8-diammoniononanoate
- BioD, Dethiobiotin synthetase (COG0132; EC 6.3.3.3): N7220_RS04920 (WP_283150349.1, 230 aa)
  (7R,8S)-7,8-diammoniononanoate + CO2 + ATP = (4R,5S)-dethiobiotin + ADP + phosphate + 3 H(+)
- BioB, Biotin synthase (COG0502; EC 2.8.1.6): N7220_RS16650 (WP_283148642.1, 331 aa)
  (4R,5S)-dethiobiotin + (sulfur carrier)-SH + 2 reduced [2Fe-2S]-[ferredoxin] + 2 S-adenosyl-L-methionine = (sulfur carrier)-H + biotin + 2 5'-deoxyadenosine + 2 L-methionine + 2 oxidized [2Fe-2S]-[ferredoxin]
- BirA2, Biotin-protein ligase (COG0340; EC 6.3.4.15): N7220_RS07345 (WP_283150807.1, 318 aa)
  biotin + L-lysyl-[protein] + ATP = N(6)-biotinyl-L-lysyl-[protein] + AMP + diphosphate + H(+)
Not found in this genome: CypX (COG2124), BioW (COG1424)
